Organism: Deinococcus peraridilitoris DSM 19664. Proteins placed by automatic annotation (unreviewed entries).

Sub-pathway: cob(II)yrinate a,c-diamide from sirohydrochlorin (anaerobic route)
Step 6 of 10: cobalt-precorrin-5B (C(1))-methyltransferase (EC 2.1.1.195). Genes: cbiD (Deipe_2308, L0A1L6)
  Co-precorrin-5B + S-adenosyl-L-methionine = Co-precorrin-6A + S-adenosyl-L-homocysteine [RHEA:26285]
Step 10 of 10: cobyrinate a,c-diamide synthase (glutamine-hydrolyzing) (EC 6.3.5.11). Genes: cbiA (Deipe_2316, L0A1S5)
  cob(II)yrinate + 2 L-glutamine + 2 ATP + 2 H2O = cob(II)yrinate a,c diamide + 2 L-glutamate + 2 ADP + 2 phosphate + 2 H(+) [RHEA:26289]

Sub-pathway: adenosylcobalamin from cob(II)yrinate a,c-diamide
Step 2 of 7: corrinoid adenosyltransferase (EC 2.5.1.17). Genes: Deipe_3550 (L0A7E3)
  2 cob(II)yrinate a,c diamide + reduced [electron-transfer flavoprotein] + 2 ATP = 2 adenosylcob(III)yrinate a,c-diamide + 2 triphosphate + oxidized [electron-transfer flavoprotein] + 3 H(+) [RHEA:11528]
  2 cob(II)alamin + reduced [electron-transfer flavoprotein] + 2 ATP = 2 adenosylcob(III)alamin + 2 triphosphate + oxidized [electron-transfer flavoprotein] + 3 H(+) [RHEA:28671]
Step 5 of 7: adenosylcobinamide-phosphate guanylyltransferase (EC 2.7.7.62); adenosylcobinamide kinase (EC 2.7.1.156). Genes: Deipe_2320 (L0A445)
  adenosylcob(III)inamide phosphate + GTP + H(+) = adenosylcob(III)inamide-GDP + diphosphate [RHEA:22712]
  adenosylcob(III)inamide + GTP = adenosylcob(III)inamide phosphate + GDP + H(+) [RHEA:15765]
  adenosylcob(III)inamide + ATP = adenosylcob(III)inamide phosphate + ADP + H(+) [RHEA:15769]
Step 7 of 7: adenosylcobinamide-GDP ribazoletransferase (EC 2.7.8.26). Genes: cobS (Deipe_0603, K9ZX23)
  alpha-ribazole 5'-phosphate + adenosylcob(III)inamide-GDP = adenosylcob(III)alamin 5'-phosphate + GMP + H(+) [RHEA:23560]
  alpha-ribazole + adenosylcob(III)inamide-GDP = adenosylcob(III)alamin + GMP + H(+) [RHEA:16049]

Not placed at a step:
Other members. Genes: Deipe_2306 (L0A1R8), Deipe_2309 (L0A2W5), cobQ (Deipe_2319, L0A2X4), Deipe_2307 (L0A3M7), Deipe_2312 (L0A3N2), cobD (Deipe_2317, L0A3N5), Deipe_2310 (L0A433)

Pathway: adenosylcobalamin biosynthesis (cofactor biosynthesis) in Deinococcus peraridilitoris DSM 19664.
